# Homologous recombination - Azotobacter vinelandii DJ
KEGG pathway avn03440
Organism: Azotobacter vinelandii DJ (Prokaryotes > Bacteria > other Gammaproteobacteria > Azotobacter)
Derived from the reference map by orthology, which does not show that the pathway is active here.
Class: Genetic Information Processing > Replication and repair

Homologous recombination (HR) is essential for the accurate repair of DNA double-strand breaks (DSBs), potentially lethal lesions. HR takes place in the late S-G2 phase of the cell cycle and involves the generation of a single-stranded region of DNA, followed by strand invasion, formation of a Holliday junction, DNA synthesis using the intact strand as a template, branch migration and resolution. It is investigated that RecA/Rad51 family proteins play a central role. The breast cancer susceptibility protein Brca2 and the RecQ helicase BLM (Bloom syndrome mutated) are tumor suppressors that maintain genome integrity, at least in part, through HR.

## Genes
recJ (Avin_39440): single-stranded-DNA-specific exonuclease RecJ [K07462; EC 3.1.-.-]
Avin_06540: Single-strand DNA binding protein [K03111]
recF (Avin_00030): DNA replication and repair protein, RecF [K03629]
recO (Avin_13820): DNA repair protein RecO [K03584]
recR (Avin_19850): RecR protein [K06187]
recA (Avin_38560): bacterial DNA recombination protein [K03553]
polA (Avin_00630): DNA polymerase I [K02335; EC 2.7.7.7]
ruvA (Avin_36700): holliday junction DNA helicase RuvA [K03550]
ruvB (Avin_36690): holliday junction DNA helicase RuvB [K03551; EC 5.6.2.4]
ruvC (Avin_36710): crossover junction endodeoxyribonuclease RuvC [K01159; EC 3.1.21.10]
recG (Avin_48450): ATP-dependent DNA helicase RecG [K03655; EC 5.6.2.4]
recB (Avin_51710): exodeoxyribonuclease V, beta subunit [K03582; EC 3.1.11.5]
recC (Avin_51720): exodeoxyribonuclease V, gamma subunit [K03583; EC 3.1.11.5]
recD (Avin_51700): exodeoxyribonuclease V, alpha subunit [K03581; EC 3.1.11.5]
dnaE (Avin_38840): DNA polymerase III alpha subunit [K02337; EC 2.7.7.7]
Avin_00020: DNA polymerase III, beta chain 1, 2, and 3 protein [K02338; EC 2.7.7.7]
dnaX (Avin_19830): DNA-directed DNA polymerase III, gamma and tau subunits [K02343; EC 2.7.7.7]
holA (Avin_08980): DNA polymerase III, delta subunit [K02340; EC 2.7.7.7]
holB (Avin_14980): DNA polymerase III delta prime subunit [K02341; EC 2.7.7.7]
Avin_05890: DNA polymerase III, epsilon subunit [K02342; EC 2.7.7.7]
dnaQ (Avin_29590): DNA polymerase III, epsilon subunit [K02342; EC 2.7.7.7]
Avin_11640: DNA polymerase III chi subunit, HolC [K02339; EC 2.7.7.7]
priA (Avin_45350): primosomal protein N' [K04066; EC 5.6.2.4]
